Organism: Piptocephalis cylindrospora. Proteins placed by automatic annotation (unreviewed entries).

Sub-pathway: 2-hydroxy-3-oxobutyl phosphate from D-ribulose 5-phosphate
Step 1 of 1: 3,4-dihydroxy-2-butanone-4-phosphate synthase (EC 4.1.99.12). Genes: BJ684DRAFT_9719 (A0A4P9Y3Y3)
  D-ribulose 5-phosphate = (2S)-2-hydroxy-3-oxobutyl phosphate + formate + H(+) [RHEA:18457]

Pathway: riboflavin biosynthesis (cofactor biosynthesis) in Piptocephalis cylindrospora.
